Two-component system - Methylobacillus flagellatus
KEGG pathway mfa02020
Organism: Methylobacillus flagellatus (Prokaryotes > Bacteria > Betaproteobacteria > Methylobacillus)
Genes are placed on KEGG's reference pathway by orthology. The organism may not use every step.
Class: Environmental Information Processing > Signal transduction

Two-component signal transduction systems enable bacteria to sense, respond, and adapt to changes in their environment or in their intracellular state. Each two-component system consists of a sensor protein-histidine kinase (HK) and a response regulator (RR). In the prototypical two-component pathway, the sensor HK phosphorylates its own conserved His residue in response to a signal(s) in the environment. Subsequently, the phosphoryl group of HK is transferred onto a specific Asp residue on the RR. The activated RR can then effect changes in cellular physiology, often by regulating gene expression. Two-component pathways thus often enable cells to sense and respond to stimuli by inducing changes in transcription.

Interactions and regulation (reference wiring, genes placed by orthology):
- Key: -> activation, -| inhibition, => induced expression, =| repressed expression, --- binding, -+- dissociation, ..> indirect effect, -/- lost interaction, ... state change.
- Orthophosphate is linked to Mfla_0488 [phoR] (relation type not given)
- Mfla_0488 [phoR] -> Mfla_0489 [phoB] (phosphorylation)
- Mfla_0489 [phoB] => Mfla_1206 [ALP]/Mfla_0451 [ALP]
- Nitrate/Nitrite is linked to Mfla_0444 [narX] (relation type not given)
- Mfla_0444 [narX] -> Mfla_0445 [narL] (phosphorylation)
- Potassium cation is linked to Mfla_0653 [envZ] (relation type not given)
- Mfla_0653 [envZ] -> Mfla_0654 [ompR] (phosphorylation)
- Mfla_0716 [cpxR] => Mfla_1003 [degP]/Mfla_0859 [degP]/Mfla_2246 [degP]
- Mfla_1532 [glnD] -> Mfla_1885 [glnB]/Mfla_0505 [glnB]
- Mfla_1885 [glnB]/Mfla_0505 [glnB] -> Mfla_2449 [glnL]
- Mfla_2449 [glnL] -> Mfla_2450 [glnG] (phosphorylation)
- Mfla_2450 [glnG] => Mfla_0456 [glnA]/Mfla_1856 [glnA]/Mfla_2562 [glnA]
- Nitrogen is linked to Mfla_2449 [glnL] and Mfla_0182 [ntrY] (relation type not given)
- Mfla_0182 [ntrY] -> Mfla_0181 [ntrX] (phosphorylation)
- Mfla_0181 [ntrX] => Mfla_2176 [nifA]
- Mfla_0215 [pilS] -> the complex of Mfla_0214 [pilR] + Mfla_0142 [rpoN] (phosphorylation)
- the complex of Mfla_0214 [pilR] + Mfla_0142 [rpoN] => Mfla_2126 [pilA]
- Mfla_0913 [glrK]/Mfla_1057 [glrK] -> the complex of Mfla_1055 [glrR]/Mfla_0911 [glrR] + Mfla_0142 [rpoN] (phosphorylation)
- the complex of Mfla_1245 [pilJ] + Mfla_1246 [chpA] + Mfla_1244 [pilI] -> Mfla_1242 [pilG]; Mfla_1243 [pilH] (phosphorylation)
- the complex of Mfla_1936 [cheA] + Mfla_1933 [aer] group (Mfla_1933 [aer], Mfla_0352 [mcp], Mfla_1570 [mcp], Mfla_2154 [mcp]) + Mfla_1935 [cheW] -> Mfla_1929 [cheY]/Mfla_1937 [cheY]; Mfla_1930 [cheB]/Mfla_2589 [cheB] (phosphorylation)
- Mfla_1930 [cheB]/Mfla_2589 [cheB] -| Mfla_1933 [aer] group (demethylation)
- Mfla_1932 [cheR]/Mfla_2588 [cheR] -> Mfla_1933 [aer] group (methylation)
- Mfla_0037 [algZ] -> Mfla_0036 [algR] (phosphorylation)
- cis-11-Methyl-2-dodecenoic acid/12-Methyltetradecanoic acid is linked to Mfla_2656 [rpfC] (relation type not given)
- Mfla_2656 [rpfC] -> Mfla_2655 [rpfG] (phosphorylation)
- Mfla_2656 [rpfC] -+- Mfla_2657 [rpfF]
- Mfla_2655 [rpfG] ..> Mfla_0142 [rpoN]
- Mfla_2201 [regB] -> Mfla_2202 [regA] (phosphorylation)
- Mfla_2202 [regA] => Mfla_2196 [CYC]/Mfla_0342 [CYC]; Mfla_2176 [nifA]; Mfla_1434 [ccoN]/Mfla_0629 [ccoN]; Mfla_1433 [ccoO]/Mfla_0630 [ccoO]; Mfla_0632 [ccoP]/Mfla_1450 [ccoP]; Mfla_1087 [cydA]/Mfla_0943 [cydA]; Mfla_1086 [cydB]/Mfla_0942 [cydB]
- Mfla_1952 [flgM] -| Mfla_1948 [fliA]

Genes:
- Mfla_0488: multi-sensor signal transduction histidine kinase [K07636; EC 2.7.13.3]
- Mfla_0489: two component transcriptional regulator, winged helix family [K07657]
- Mfla_1206: Alkaline phosphatase [K01077; EC 3.1.3.1]
- Mfla_0451: Alkaline phosphatase [K01077; EC 3.1.3.1]
- Mfla_0795: phosphate ABC transporter substrate-binding protein, PhoT family [K02040]
- Mfla_2394: two component transcriptional regulator, winged helix family [K07660]
- Mfla_0653: histidine kinase [K07638; EC 2.7.13.3]
- Mfla_0654: two component transcriptional regulator, winged helix family [K07659]
- Mfla_0716: two component transcriptional regulator, winged helix family [K07662]
- Mfla_1003: Peptidase S1C, Do [K04771; EC 3.4.21.107]
- Mfla_0859: Peptidase S1C, Do [K04771; EC 3.4.21.107]
- Mfla_2246: hypothetical protein [K04771; EC 3.4.21.107]
- Mfla_0742: secretion protein HlyD [K07799]
- Mfla_0743: acriflavin resistance protein [K07788]
- Mfla_0744: acriflavin resistance protein [K07789]
- Mfla_1305: Secretion protein HlyD [K07798]
- Mfla_1943: flagellar transcriptional activator [K02403]
- Mfla_1942: flagellar transcriptional activator FlhC [K02402]
- Mfla_1986: flagellin-like protein [K02406]
- Mfla_1948: RNA polymerase, sigma 28 subunit, SigD/FliA/WhiG [K02405]
- Mfla_1940: putative chemotaxis transmembrane protein MotA [K02556]
- Mfla_1949: MotA/TolQ/ExbB proton channel [K02556]
- Mfla_1281: response regulator receiver domain protein (CheY-like) [K07775]
- Mfla_0001: chromosomal replication initiator protein DnaA [K02313]
- Mfla_1361: secretion protein HlyD [K18094]
- Mfla_1360: Hydrophobe/amphiphile efflux-1 HAE1 [K18095]
- Mfla_1656: Protein involved in tetrahydromethanopterin-linked formaldehyde oxidation, Orf7 [K05966; EC 2.4.2.52]
- Mfla_0037: histidine kinase internal region [K08082; EC 2.7.13.3]
- Mfla_0036: transcriptional regulator, LytR/AlgR family [K08083]
- Mfla_0444: signal transduction histidine kinase, nitrate/nitrite-specific, NarQ [K07673; EC 2.7.13.3]
- Mfla_0445: two component transcriptional regulator, LuxR family [K07684]
- Mfla_0814: signal transduction histidine kinase, glucose-6-phosphate specific [K07675; EC 2.7.13.3]
- Mfla_1988: putative signal transduction histidine kinase [K07675; EC 2.7.13.3]
- Mfla_0531: two component transcriptional regulator, LuxR family [K20264]
- Mfla_1714: two component transcriptional regulator, LuxR family [K07689]
- Mfla_0815: two component transcriptional regulator, LuxR family [K07689]
- Mfla_0816: two component transcriptional regulator, LuxR family [K07689]
- Mfla_1987: two component transcriptional regulator, LuxR family [K07689]
- Mfla_1643: Flp pilus assembly CpaB [K02279]
- Mfla_1642: type II and III secretion system protein [K02280]
- Mfla_1641: pilus assembly protein CpaE [K02282]
- Mfla_1640: type II secretion system protein E [K02283; EC 7.4.2.8]
- Mfla_1639: type II secretion system protein [K12510]
- Mfla_1638: type II secretion system protein [K12511]
- Mfla_1637: hypothetical protein [K27079]
- Mfla_1635: membrane protein-like protein [K27080]
- Mfla_1532: UTP-GlnB (protein PII) uridylyltransferase, GlnD [K00990; EC 2.7.7.59]
- Mfla_1885: nitrogen regulatory protein P-II (GlnB, GlnK) [K04751]
- Mfla_0505: nitrogen regulatory protein P-II [K04751]
- Mfla_2449: signal transduction histidine kinase, nitrogen specific, NtrB [K07708; EC 2.7.13.3]
- Mfla_2450: nitrogen metabolism transcriptional regulator, NtrC, Fis family [K07712]
- Mfla_0456: L-glutamine synthetase [K01915; EC 6.3.1.2]
- Mfla_1856: L-glutamine synthetase [K01915; EC 6.3.1.2]
- Mfla_2562: L-glutamine synthetase [K01915; EC 6.3.1.2]
- Mfla_0182: multi-sensor signal transduction histidine kinase [K13598; EC 2.7.13.3]
- Mfla_0181: two component, sigma54 specific, transcriptional regulator, Fis family [K13599]
- Mfla_2176: transcriptional regulator, NifA subfamily, Fis family [K02584]
- Mfla_1254: two component, sigma54 specific, transcriptional regulator, Fis family [K07714]
- Mfla_1990: putative regulatory lipoprotein [K08478]
- Mfla_0215: signal transduction histidine kinase [K02668; EC 2.7.13.3]
- Mfla_0214: two component, sigma54 specific, transcriptional regulator, Fis family [K02667]
- Mfla_0142: RNA polymerase, sigma 54 subunit, RpoN/SigL [K03092]
- Mfla_2126: methylation [K02650]
- Mfla_0913: periplasmic sensor signal transduction histidine kinase [K07711; EC 2.7.13.3]
- Mfla_1057: periplasmic sensor signal transduction histidine kinase [K07711; EC 2.7.13.3]
- Mfla_1055: two component, sigma54 specific, transcriptional regulator, Fis family [K07715]
- Mfla_0911: two component, sigma54 specific, transcriptional regulator, Fis family [K07715]
- Mfla_1932: MCP methyltransferase, CheR-type [K00575; EC 2.1.1.80]
- Mfla_2588: MCP methyltransferase, CheR-type [K00575; EC 2.1.1.80]
- Mfla_0352: methyl-accepting chemotaxis sensory transducer [K03406]
- Mfla_1570: methyl-accepting chemotaxis sensory transducer [K03406]
- Mfla_2154: methyl-accepting chemotaxis sensory transducer [K03406]
- Mfla_1933: methyl-accepting chemotaxis sensory transducer with Pas/Pac sensor [K03776]
- Mfla_1935: CheW protein [K03408]
- Mfla_1936: CheA signal transduction histidine kinases [K03407; EC 2.7.13.3]
- Mfla_1929: response regulator receiver domain protein (CheY-like) [K03413]
- Mfla_1937: response regulator receiver domain protein (CheY-like) [K03413]
- Mfla_1930: response regulator receiver (CheY-like) modulated CheB methylesterase [K03412; EC 3.1.1.61, 3.5.1.44]
- Mfla_2589: CheB methylesterase [K03412; EC 3.1.1.61, 3.5.1.44]
- Mfla_1245: methyl-accepting chemotaxis sensory transducer [K02660]
- Mfla_1244: CheW protein [K02659]
- Mfla_1246: CheA signal transduction histidine kinases [K06596]
- Mfla_1242: response regulator receiver protein [K02657]
- Mfla_1243: response regulator receiver domain protein (CheY-like) [K02658]
- Mfla_2656: multi-sensor hybrid histidine kinase [K10715; EC 2.7.13.3]
- Mfla_2655: response regulator receiver (CheY-like) modulated metal dependent phosphohydrolase [K13815]
- Mfla_1926: cyclic nucleotide-binding domain (cNMP-BD) protein [K10914]
- Mfla_2657: Enoyl-CoA hydratase/isomerase [K13816]
- Mfla_2201: periplasmic sensor signal transduction histidine kinase [K15011; EC 2.7.13.3]
- Mfla_2202: response regulator receiver domain protein (CheY-like) [K15012]
- Mfla_2196: cytochrome c, class I [K08738]
- Mfla_0342: cytochrome c, class I [K08738]
- Mfla_1434: cytochrome c oxidase, subunit I [K00404; EC 7.1.1.9]
- Mfla_0629: cytochrome c oxidase, cbb3-type, subunit I [K00404; EC 7.1.1.9]
- Mfla_1433: cytochrome C oxidase, mono-heme subunit/FixO [K00405]
- Mfla_0630: cytochrome c oxidase, cbb3-type, subunit II [K00405]
- Mfla_0632: cytochrome c oxidase, cbb3-type, subunit III [K00406]
- Mfla_1450: cytochrome c, class I [K00406]
- Mfla_1087: cytochrome bd quinol oxidase subunit 1 apoprotein [K00425; EC 7.1.1.7]
- Mfla_0943: cytochrome bd quinol oxidase subunit 1 apoprotein [K00425; EC 7.1.1.7]
- Mfla_1086: cytochrome bd quinol oxidase subunit 2 apoprotein [K00426; EC 7.1.1.7]
- Mfla_0942: cytochrome bd quinol oxidase subunit 2 apoprotein [K00426; EC 7.1.1.7]
- Mfla_2534: Type I secretion outer membrane protein, TolC [K12340]
- Mfla_2221: outer membrane efflux protein [K12340]
- Mfla_2026: polysaccharide export protein [K01991]
- Mfla_2681: sigma-24 (FecI-like) [K23514]
- Mfla_2736: putative FecR [K07165]
- Mfla_1352: putative FecR [K07165]
- Mfla_2680: putative FecR [K07165]
- Mfla_1952: anti-sigma-28 factor, FlgM [K02398]
